L-leucine degradation in Dothidotthia symphoricarpi CBS 119687

Class: Amino-acid degradation. Proteins placed by automatic annotation (unreviewed entries).

Sub-pathway: (S)-3-hydroxy-3-methylglutaryl-CoA from 3-isovaleryl-CoA
Step 2 of 3: methylcrotonoyl-CoA carboxylase (EC 6.4.1.4). Genes: P153DRAFT_372021 (A0A6A6AU19)
  3-methylbut-2-enoyl-CoA + hydrogencarbonate + ATP = 3-methyl-(2E)-glutaconyl-CoA + ADP + phosphate + H(+) [RHEA:13589]

Not placed at a step:
Member: propionyl-CoA carboxylase (EC 6.4.1.3). Genes: P153DRAFT_401586 (A0A6A5ZWU4)
  butanoyl-CoA + hydrogencarbonate + ATP = (2S)-ethylmalonyl-CoA + ADP + phosphate + H(+) [RHEA:59520]
  propanoyl-CoA + hydrogencarbonate + ATP = (S)-methylmalonyl-CoA + ADP + phosphate + H(+) [RHEA:23720]
